Organism: Saccharothrix violaceirubra. Proteins placed by automatic annotation (unreviewed entries).

Other members. Genes: F4559_004003 (A0A7W7T4W0)

Pathway: vancomycin biosynthesis (antibiotic biosynthesis) in Saccharothrix violaceirubra.
